Organism: Allochromatium vinosum DSM 180, genome GCF_000025485.1 (Gammaproteobacteria); 6 of 8 orthologous groups of one pathway present.

- Zwf, Glucose-6-phosphate dehydrogenase (COG0364; EC 1.1.1.49): ALVIN_RS13750 (WP_012971930.1, 489 aa)
- Pgl, 6-phosphogluconolactonase (COG0363; EC 3.1.1.31): ALVIN_RS02285 (WP_012969695.1, 228 aa)
- Rpe, Ribulose-5-phosphate 3-epimerase (COG0036; EC 5.1.3.1): ALVIN_RS01365 (WP_012969511.1, 230 aa)
- RpiA, Ribose 5-phosphate isomerase A (COG0120; EC 5.3.1.6): ALVIN_RS14465 (WP_012972070.1, 218 aa)
- TktA, Transketolase (COG0021; EC 2.2.1.1): ALVIN_RS01585 (WP_012969555.1, 667 aa)
- TalB, Transaldolase (COG0176; EC 2.2.1.2): ALVIN_RS11515 (WP_012971500.1, 323 aa)
Not found in this genome: Gnd (COG0362), RpiB (COG0698)

Pathway or system: Pentose phosphate pathway.
